alanine biosynthesis II

Organism: Solanum tuberosum
Source: PotatoCyc_SGN Gramene table (computationally predicted pathway/genome database)

Identifier: ALANINE-SYN2-PWY
Pathway class: L-alanine Biosynthesis
Evidence in the reference record: experimental

Summary (from the reference record of this pathway):
Not much was known about alanine metabolism in plants until fairly recently. It has been shown that alanine is produced in large amounts and becomes one of the most abundant amino acids in plant roots under hypoxic conditions, and that alanine concentration decreases after the plants were returned to normal oxygen conditions. It is hypothesized that during hypoxia, alanine production maybe an effective mechanism used by plants to conserve nitrogen and carbon atoms that otherwise would be lost by anaerobic fermentation. Upon return to normal oxygen conditions, alanine degradation releases the stored nitrogen and carbon pools. alanine:oxoglutarate aminotransferase (AOAT) catalyzes a reversible reaction that is involved in both biosynthesis and degradation of alanine. The Arabidopsis genome has a gene family of four AOAT genes. Two of them, AOAT1 and AOAT2 (GGAT1 and GGAT2, respectively) were shown, by in vitro assay using recombinant proteins, have four aminotransferase activities, namely glutamate:glyoxylate aminotransferase, alanine:glyoxylate aminotransferase, glutamate:pyruvate aminotransferase and AOAT. The two recombinant proteins exhibited very similar Km values towards amino acid substrates glutamate and alanine, as well as the oxoacid substrates glyoxylate, pyruvate and 2-oxoglutarate. Among the four enzyme activities, glutamate:glyoxylate aminotransferase and alanine:glyoxylate aminotransferase activities were most drastically reduced in the AOAT1 knock-out plants indicating AOAT1 is primarily involved in photorespiration. In agreement with this, the enzyme is located in peroxisomes. AOAT3 (AlaAT2) is predicted located in the mitochondrion. AOAT4 (AlaAT1) is located in the cytosol. Expression of these genes is induced under hypoxic conditions. Comparison of the AOAT4 knock-out mutants with wild type plants for alanine concentration changes over hypoxic stress and the subsequent recovery indicated that AOAT4 is primarily involved in alanine breakdown during recovery from low oxygen stress. Alanine biosynthesis under hypoxia does not require AOAT4 activity. The in vivo role of AOAT2 and AOAT3 is not clear. And it is not clear which AOAT contributes to alanine biosynthesis.

Reaction steps:
1. pyruvate + L-glutamate <=> L-alanine + 2-oxoglutarate (EC 2.6.1.2; ALANINE-AMINOTRANSFERASE-RXN)
   enzyme: ALANINE AMINOTRANSFERASE, encoded by SGNU287146, SGNU270121, SGNU268996, SGNU268994, SGNU268993, SGNU287147, SGNU277243, SGNU279166, SGNU268995

Genes (9): SGNU287146, SGNU270121, SGNU268996, SGNU268994, SGNU268993, SGNU287147, SGNU277243, SGNU279166, SGNU268995
